Propanoate metabolism - Anaerocellum danielii
KEGG pathway cdan00640
Organism: Anaerocellum danielii (Prokaryotes > Bacteria > other Bacillota > Anaerocellum)
The steps and any description are KEGG's general ones. This genome's genes are matched to them by orthology.
Class: Metabolism > Carbohydrate metabolism

Reactions:
(Z)-But-2-ene-1,2,3-tricarboxylate <=> (2S,3R)-3-Hydroxybutane-1,2,3-tricarboxylate. (2S,3R)-3-Hydroxybutane-1,2,3-tricarboxylate <=> (Z)-But-2-ene-1,2,3-tricarboxylate + H2O (R04425, EC 4.2.1.99). Catalysed by aconitate hydratase A / 2-methylisocitrate dehydratase: SOJ16_000489.
Propanoyl-CoA => 2-Oxobutanoate. 2 Oxidized ferredoxin + 2-Oxobutanoate + CoA <=> 2 Reduced ferredoxin + Propanoyl-CoA + CO2 + 2 H+ (R01199, EC 1.2.7.1). Catalysed by pyruvate ferredoxin oxidoreductase alpha subunit: porA (SOJ16_000875), SOJ16_001691; pyruvate ferredoxin oxidoreductase beta subunit: SOJ16_000876; pyruvate ferredoxin oxidoreductase delta subunit: SOJ16_000874; pyruvate ferredoxin oxidoreductase gamma subunit: SOJ16_000873, SOJ16_001692.
Propanoyl phosphate <=> Propanoyl-CoA. Propanoyl-CoA + Orthophosphate <=> Propanoyl phosphate + CoA (R00921, EC 2.3.1.8). Catalysed by phosphate acetyltransferase: pta (SOJ16_001459).
Thiamin diphosphate + 2-Oxobutanoate => 2-(alpha-Hydroxypropyl)thiamine diphosphate. 2-Oxobutanoate + Thiamin diphosphate <=> 2-(alpha-Hydroxypropyl)thiamine diphosphate + CO2 (R10996, EC 1.2.4.4). Catalysed by 2-oxoisovalerate dehydrogenase E1 component: SOJ16_000693.
2-(alpha-Hydroxypropyl)thiamine diphosphate + Enzyme N6-(lipoyl)lysine <=> Enzyme N6-(S-propyldihydrolipoyl)lysine + Thiamin diphosphate (R10997, EC 1.2.4.4). Catalysed by 2-oxoisovalerate dehydrogenase E1 component: SOJ16_000693.
Enzyme N6-(dihydrolipoyl)lysine => Enzyme N6-(lipoyl)lysine. Enzyme N6-(dihydrolipoyl)lysine + NAD+ <=> Enzyme N6-(lipoyl)lysine + NADH + H+ (R07618, EC 1.8.1.4). Catalysed by dihydrolipoyl dehydrogenase: SOJ16_000691.
Propanoate <=> Propanoyl phosphate. ATP + Propanoate <=> ADP + Propanoyl phosphate (R01353, EC 2.7.2.1). Catalysed by acetate kinase: SOJ16_001458.
2-Hydroxybutanoic acid <=> 2-Oxobutanoate. 2-Hydroxybutanoic acid + NAD+ <=> 2-Oxobutanoate + NADH + H+ (R01000, EC 1.1.1.27). Catalysed by L-lactate dehydrogenase: SOJ16_001911.
Glycerone phosphate => Methylglyoxal. Glycerone phosphate <=> Methylglyoxal + Orthophosphate (R01016, EC 4.2.3.3). Catalysed by methylglyoxal synthase: mgsA (SOJ16_001266).
